EMBL GEMs Thermorudis peleae KI4: Citric Acid Cycle
Organism: Thermorudis peleae KI4
10 reactions and 13 genes.
The model file names no subsystems; reactions are grouped by the subsystem or pathway that their identifiers have in BiGG, VMH, KEGG or MetaCyc, so a group may be only a fragment of its pathway.

reaction | equation | compartment | EC | gene rule | PMID
Aconitase | Citrate <=> Isocitrate | cytosol | 4.2.1.3 | WP_038037702.1 | -
Aconitase (half-reaction B, Isocitrate hydro-lyase) | Cis-Aconitate + H2O <=> Isocitrate | cytosol | 4.2.1.3 | WP_038037702.1 | -
Aconitase (half-reaction A, Citrate hydro-lyase) | Citrate <=> Cis-Aconitate + H2O | cytosol | 4.2.1.3 | WP_038037702.1 | -
Fumarate reductase | Fumarate + Menaquinol 8 => Menaquinone 8 + Succinate | cytosol | - | WP_038038975.1 and WP_038038976.1 and WP_038038977.1 and WP_038039647.1 | -
Succinyl-CoA synthetase (ADP-forming) | ATP + CoA + Succinate <=> ADP + Phosphate + Succinyl-CoA | cytosol | 6.2.1.5 | WP_038038513.1 and WP_038038514.1 | -
Fumarate reductase | 2-Demethylmenaquinol 8 + Fumarate => 2-Demethylmenaquinone 8 + Succinate | cytosol | 1.3.99.1 | WP_038038975.1 and WP_038038976.1 and WP_038038977.1 and WP_038039647.1 | -
Fumarase | Fumarate + H2O <=> L-Malate | cytosol | 4.2.1.2 | WP_038038522.1 and WP_038039412.1 | -
Malate dehydrogenase | L-Malate + NAD+ <=> H+ + NADH + Oxaloacetate | cytosol | 1.1.1.37 | WP_038037528.1 or WP_051914707.1 or WP_081886841.1 | -
2 oxoglutarate decarboxylase | 2-Oxoglutarate + H+ => CO2 + Succinic semialdehyde | cytosol | 4.1.1.71 | WP_038037470.1 | -
Succinate dehydrogenase | FADH2 + Fumarate => FAD + Succinate | cytosol | 1.3.5.1 | WP_038038975.1 and WP_038038976.1 and WP_038038977.1 and WP_038039647.1 | -